Glycogen biosynthesis in Chytriomyces confervae

Class: Glycan biosynthesis. Proteins placed by automatic annotation (unreviewed entries).

Member: glycogen(starch) synthase (EC 2.4.1.11). Genes: CcCBS67573_g01599 (A0A507FNQ4)
  [(1->4)-alpha-D-glucosyl](n) + UDP-alpha-D-glucose = [(1->4)-alpha-D-glucosyl](n+1) + UDP + H(+) [RHEA:18549]
Other members. Genes: GLC3 (CcCBS67573_g01580, A0A507FLG9)
